MapMan bin: Cellular respiration > oxidative phosphorylation > cytochrome c > CCM cytochrome c maturation system (system I) > apocytochrome-heme assembly complex > component CcmH
Species: Durio zibethinus
Database: MapMan bin assignment (PLAZA 5.0)
Identifier: 2.4.4.2.3.3
Parent bin: Cellular respiration > oxidative phosphorylation > cytochrome c > CCM cytochrome c maturation system (system I) > apocytochrome-heme assembly complex

Genes assigned to this bin (2):
- Duzib160G0104
- Duzib192G1004
